Organism: Aspergillus sclerotiicarbonarius CBS 121057. Proteins placed by automatic annotation (unreviewed entries).

Other members. Genes: BO78DRAFT_322508 (A0A319E0C4), BO78DRAFT_322471 (A0A319E5R3), BO78DRAFT_92887 (A0A319EAN8), BO78DRAFT_461968 (A0A319EBX8), BO78DRAFT_336243 (A0A319EHY2), BO78DRAFT_427486 (A0A319FLF5)

Pathway: cellulose degradation (glycan metabolism) in Aspergillus sclerotiicarbonarius CBS 121057.
